Gut microbiome atlas model msp_0445: Glycolysis / Gluconeogenesis
Organism: unclassified Ruminococcus (metagenomic species pangenome msp_0445)
18 reactions.
The model file names no subsystems; reactions are grouped by the subsystem or pathway that their identifiers have in BiGG, VMH, KEGG or MetaCyc, so a group may be only a fragment of its pathway.

1. GTP:oxaloacetate carboxy-lyase (transphosphorylating), EC 4.1.1.32
   Oxaloacetate + GTP + H+ => CO2 + GDP + Phosphoenolpyruvate  (cytosol)

2. ATP:pyruvate O2-phosphotransferase, EC 2.7.1.40
   ADP + Phosphoenolpyruvate => ATP + Pyruvate  (cytosol)

3. pyruvate:thiamin diphosphate acetaldehydetransferase, EC 1.2.4.1, 2.2.1.6, 4.1.1.1
   Pyruvate + TPP + H+ => CO2 + 2-Hydroxyethyl-ThPP  (cytosol)

4. pyruvate:ferredoxin 2-oxidoreductase (CoA-acetylating), EC 1.2.7.1
   CoA + Pyruvate + 2 Oxidizedferredoxin => CO2 + Acetyl-CoA + 2 H+ + 2 Reducedferredoxin  (cytosol)

5. acetyl-CoA:enzyme N6-(dihydrolipoyl)lysine S-acetyltransferase, EC 2.3.1.12
   Acetyl-CoA + Dihydrolipoamide <=> CoA + S-Acetyldihydrolipoamide  (cytosol)

6. ITP:oxaloacetate carboxy-lyase (transphosphorylating), EC 4.1.1.32
   Oxaloacetate + H+ + ITP => CO2 + Phosphoenolpyruvate + IDP  (cytosol)

7. Ethanol:NAD+ oxidoreductase, EC 1.1.1.1, 1.1.1.71
   NAD + Ethanol <=> NADH + H+ + Acetaldehyde  (cytosol)

8. Acetaldehyde:NAD+ oxidoreductase, EC 1.2.1.3, 1.2.1.5
   H2O + NAD + Acetaldehyde => NADH + Acetate + 2 H+  (cytosol)

9. Acetate:CoA ligase (AMP-forming), EC 6.2.1.1
   ATP + CoA + Acetate + H+ => PPi + AMP + Acetyl-CoA  (cytosol)

10. alpha-D-Glucose 1-phosphate 1,6-phosphomutase, EC 5.4.2.2, 5.4.2.5
   Glucose-1-phosphate <=> D-glucose-6-phosphate  (cytosol)

11. alpha-D-Glucose 6-phosphate ketol-isomerase, EC 5.1.3.15, 5.3.1.9
   D-glucose-6-phosphate <=> beta-D-Glucose 6-phosphate  (cytosol)

12. beta-D-Glucose 6-phosphate ketol-isomerase, EC 5.3.1.9
   beta-D-Glucose 6-phosphate <=> D-fructose-6-phosphate  (cytosol)

13. D-Glyceraldehyde-3-phosphate ketol-isomerase, EC 5.3.1.1
   Glyceraldehyde3-phosphate <=> Glycerone-phosphate  (cytosol)

14. D-Glyceraldehyde-3-phosphate:NAD+ oxidoreductase(phosphorylating), EC 1.2.1.12, 1.2.1.13, 1.2.1.59
   NAD + Phosphate + Glyceraldehyde3-phosphate <=> NADH + 1,3-Bisphospho-D-glycerate  (cytosol)

15. ATP:3-phospho-D-glycerate 1-phosphotransferase, EC 2.7.2.3
   ADP + 1,3-Bisphospho-D-glycerate => ATP + H+ + 3-Phosphoglycerate  (cytosol)

16. 2-Phospho-D-glycerate 2,3-phosphomutase, EC 5.4.2.1, 5.4.2.4
   2-Phospho-D-glycerate <=> 3-Phosphoglycerate  (cytosol)

17. alpha-D-Glucose 1-epimerase, EC 5.1.3.3
   D-Glucose <=> beta-D-Glucose  (cytosol)

18. ATP:D-glucose 6-phosphotransferase, EC 2.7.1.1, 2.7.1.2
   ATP + beta-D-Glucose => ADP + beta-D-Glucose 6-phosphate  (cytosol)